A KEGG organism pathway
Organism: Monodelphis domestica (gray short-tailed opossum) (Eukaryotes > Animals > Mammals > Didelphimorphia)
Projected from a reference pathway through KEGG orthologs, so not all of it need apply to this organism.

## Interactions and regulation (reference wiring, genes placed by orthology)
CD80/CD86 activates CD28.
100024589 [MHC2] group (100024589 [MHC2], 100025909 [MHC2], 100025932 [MHC2], 100025990 [MHC2], 100026007 [MHC2], 100026088 [MHC2], 100026112 [MHC2], 100026254 [MHC2], 100026367 [MHC2], 100026558 [MHC2], 100026858 [MHC2], 100026891 [MHC2], 107651119 [MHC2], MODO-DAB1) activates TRB/100617727 [TRBV].
MHC-I group (MHC-I, Mhc-1, MODO-UM, MODO-UE, MODO-UJ, MODO-UI, Modo-UA, MODO-UK, MHC-1, MODO-UG, MODO-UB, MODO-UC, Modo-UT5, Modo-UT6, 103093835 [MHC1], Modo-UT9, Modo-UT10, 103094634 [MHC1], 103095253 [MHC1], Modo-UT15, 103103471 [MHC1], 103106169 [MHC1], Modo-UT3, 107651120 [MHC1], 107651418 [MHC1]) activates TRB/100617727 [TRBV].
CD40LG activates CD40.
100015122 [IGH] group (100015122 [IGH], 100015252 [IGH], 100015424 [IGH], 100015499 [IGH], 100015641 [IGH], 103098203 [IGH]) activates TSHR.
CD86 activates CD28.
100015122 [IGH] group inhibits TSHR.

## Genes
TPO (100032350): thyroid peroxidase [K00431; EC 1.11.1.8]
GZMB (100015759): granzyme B(G,H) [K01353; EC 3.4.21.79]
CD40 (100022240): CD40 molecule [K03160]
CD40LG (100010217): CD40 ligand [K03161]
TSHR (100021427): thyroid stimulating hormone receptor [K04249]
TSHB (503501): thyroid stimulating hormone beta [K05251]
CD80 (103097997): CD80 molecule [K05412]
CD86 (100018203): CD86 molecule [K05413]
IFN3 (100021290): type I interferon 3 [K05414]
IFN7 (100021311): type I interferon 7 [K05414]
IFN4 (100021340): type I interferon 4 [K05414]
100021368: interferon tau-2-like [K05414]
100021419: interferon tau-2-like [K05414]
100021467: interferon alpha-16-like [K05414]
IFN2 (100021487): type I interferon 2 [K05414]
IL5 (100018747): interleukin 5 [K05428]
IL2 (100619184): interleukin 2 [K05429]
IL10 (100616748): interleukin 10 [K05443]
CD28 (100017932): CD28 molecule [K06470]
CTLA4 (100017900): cytotoxic T-lymphocyte associated protein 4 [K06538]
MHC-I (100009719): BOLA class I histocompatibility antigen, alpha chain BL3-7 [K06751]
Mhc-1 (100024719): BOLA class I histocompatibility antigen, alpha chain BL3-7-like [K06751]
MODO-UM (100026156): MHC class I antigen [K06751]
MODO-UE (100026178): MHC class I antigen [K06751]
MODO-UJ (100026665): MHC class I antigen [K06751]
MODO-UI (100026781): MHC class I antigen [K06751]
Modo-UA (100026802): patr class I histocompatibility antigen, A-5 alpha chain [K06751]
MODO-UK (100026822): HLA class I histocompatibility antigen, A-69 alpha chain-like [K06751]
Modo-UT5 (103092123): class I histocompatibility antigen, F10 alpha chain-like [K06751]
Modo-UT6 (103092429): zinc-alpha-2-glycoprotein-like [K06751]
103093835: class I histocompatibility antigen, Gogo-OKO alpha chain-like [K06751]
Modo-UT9 (103093918): zinc-alpha-2-glycoprotein-like [K06751]
Modo-UT10 (103094094): zinc-alpha-2-glycoprotein-like [K06751]
103094634: major histocompatibility complex class I-related gene protein-like [K06751]
103095253: zinc-alpha-2-glycoprotein-like [K06751]
Modo-UT15 (103096009): zinc-alpha-2-glycoprotein-like [K06751]
103103471: BOLA class I histocompatibility antigen, alpha chain BL3-7-like [K06751]
103106169: uncharacterized LOC103106169 [K06751]
Modo-UT3 (103106351): H-2 class I histocompatibility antigen, alpha chain-like [K06751]
107651120: RT1 class I histocompatibility antigen, AA alpha chain-like [K06751]
107651418: mamu class I histocompatibility antigen, alpha chain F-like [K06751]
MHC-1 (751097): major histocompatibility complex class I [K06751]
MODO-UG (780946): MHC class I antigen [K06751]
MODO-UB (790902): MHC class I antigen [K06751]
MODO-UC (790903): MHC class I antigen [K06751]
100024589: rano class II histocompatibility antigen, A beta chain-like [K06752]
100025909: H-2 class II histocompatibility antigen, E-S beta chain-like [K06752]
100025932: RLA class II histocompatibility antigen, DP alpha-1 chain-like [K06752]
100025990: mamu class II histocompatibility antigen, DR alpha chain-like [K06752]
100026007: H-2 class II histocompatibility antigen, A-R alpha chain-like [K06752]
100026088: DLA class II histocompatibility antigen, DR-1 beta chain-like [K06752]
100026112: H-2 class II histocompatibility antigen, A-U alpha chain-like [K06752]
100026254: H-2 class II histocompatibility antigen, A-R alpha chain-like [K06752]
100026367: H-2 class II histocompatibility antigen, A-R alpha chain-like [K06752]
100026558: H-2 class II histocompatibility antigen, A-R alpha chain-like [K06752]
100026858: HLA class II histocompatibility antigen, DM beta chain [K06752]
100026891: HLA class II histocompatibility antigen, DM alpha chain [K06752]
107651119: boLa class II histocompatibility antigen, DQB*0101 beta chain-like [K06752]
MODO-DAB1 (554228): MHC class II beta chain [K06752]
100015122: uncharacterized LOC100015122 [K06856]
100015252: tyrosine-protein phosphatase non-receptor type substrate 1 [K06856]
100015424: uncharacterized LOC100015424 [K06856]
100015499: uncharacterized LOC100015499 [K06856]
100015641: Ig heavy chain Mem5-like [K06856]
103098203: uncharacterized LOC103098203 [K06856]
PRF1 (100023604): perforin 1 [K07818]
CGA (554198): glycoprotein hormones, alpha polypeptide [K08522]
TRB (100010040): T-cell receptor beta-2 chain [K10785]
100617727: T-cell receptor beta-2 chain [K10785]
TG (100618718): thyroglobulin [K10809]

The pathway described above: Autoimmune thyroid disease - Monodelphis domestica (gray short-tailed opossum)
KEGG pathway mdo05320
Class: Human Diseases > Immune disease

The classification of autoimmune throid disease (AITD) includes Hashimoto's thyroiditis (HT) or chronic autoimmune thyroiditis and its variants, Graves' disease (GD) and autoimmune atrophic thyroiditis or primary myxedema. HT is characterized by the presence of goitre, thyroid autoantibodies against thyroid peroxidase (TPO) and thyroglobulin (Tg) in serum and varying degrees of thyroid dysfunction. During HT, self-reactive CD4+ T lymphocytes (Th) recruit B cells and CD8+ T cells (CTL) into the thyroid. Disease progression leads to the death of thyroid cells and hypothyroidism. Both autoantibodies and thyroid-specific cytotoxic T lymphocytes (CTLs) have been proposed to be responsible for autoimmune thyrocyte depletion. In GD, the TSH-R is the most important autoantigen. Antibodies directed against it mimic the effects of the hormone on thyroid cells, TSH, stimulating autonomous production of thyroxine and triiodothyronine and causing hyperthyroidism. The presence of TSH-R-blocking antibodies that bind the TSH receptor in a similar fashion to the antibodies in patients with Grave's disease but that block rather than activate the receptor explains some cases of atrophic hypothyroidism.
